Organism: Geobacter anodireducens. Proteins placed by automatic annotation (unreviewed entries).

Member: molybdopterin adenylyltransferase (EC 2.7.7.75). Genes: SE37_01830 (A0A0C1TQA8)
  molybdopterin + ATP + H(+) = adenylyl-molybdopterin + diphosphate [RHEA:31331]
Member: molybdopterin molybdotransferase (EC 2.10.1.1). Genes: SE37_01840 (A0A0C1U103)
  adenylyl-molybdopterin + molybdate = Mo-molybdopterin + AMP + H(+) [RHEA:35047]
Member: GTP 3',8-cyclase (EC 4.1.99.22). Genes: moaA (SE37_12900, A0A0C1TRR7)
  GTP + AH2 + S-adenosyl-L-methionine = (8S)-3',8-cyclo-7,8-dihydroguanosine 5'-triphosphate + 5'-deoxyadenosine + L-methionine + A + H(+) [RHEA:49576]
Member: cyclic pyranopterin monophosphate synthase (EC 4.6.1.17). Genes: moaC (SE37_01835, A0A0C1TKX0)
  (8S)-3',8-cyclo-7,8-dihydroguanosine 5'-triphosphate = cyclic pyranopterin phosphate + diphosphate [RHEA:49580]

Pathway: molybdopterin biosynthesis (cofactor biosynthesis) in Geobacter anodireducens.
